Organism: Pisum sativum
Source: MapMan bin assignment (PLAZA 5.0)

Genes assigned to this bin (1):
- Psat0s1262g0240

MapMan bin: Cell wall organisation > cell wall proteins > hydroxyproline-rich glycoprotein activities > arabinogalactan-protein activities > lysine-rich arabinogalactan protein
Identifier: 21.4.1.1.2
Parent bin: Cell wall organisation > cell wall proteins > hydroxyproline-rich glycoprotein activities > arabinogalactan-protein activities
